Organism: Oryza sativa ssp. japonica
Source: MapMan bin assignment (PLAZA 5.0)

Genes assigned to this bin (2):
- LOC4332868 (large ribosomal subunit protein uL6c)
- LOC4334131 (large ribosomal subunit protein uL6c)

MapMan bin: Protein biosynthesis > organelle machinery > plastidial ribosome > large ribosomal subunit proteome > component psRPL6
Identifier: 17.7.2.1.6
Parent bin: Protein biosynthesis > organelle machinery > plastidial ribosome > large ribosomal subunit proteome
